# Carbapenem biosynthesis - Marinovum algicola
KEGG pathway malg00332
Organism: Marinovum algicola (Prokaryotes > Bacteria > Alphaproteobacteria > Marinovum)
Genes are placed on KEGG's reference pathway by orthology. The organism may not use every step.
Class: Metabolism > Biosynthesis of other secondary metabolites

Carbapenems are broad-spectrum beta-lactam antibiotics, which are often considered as the antibiotics of last resort. A naturally occurring carbapenem, thienamycin, was first discovered in Streptomyces cattleya. This diagram shows how a simple carbapenem, carbapenem-3-carboxylate, is synthesized from malonyl-CoA and pyrroline-5-carboxylate. For structurally complex carbapenems, such as thienamycin, olivanic acid, epi-thienamycin and carbapenems of the OA-6129 group, uncertainty remains about the mechanism and timing for the inversion of the C-5 carbapenam bridgehead, the desaturation of the C-2/C-3 bond and the attachment of the C-2 and C-6 side chains.

Reactions:
* L-Glutamate => L-Glutamyl 5-phosphate. ATP + L-Glutamate <=> ADP + L-Glutamyl 5-phosphate (R00239, EC 2.7.2.11). Catalysed by glutamate 5-kinase: MALG_01584.
* L-Glutamyl 5-phosphate => L-Glutamate 5-semialdehyde. L-Glutamate 5-semialdehyde + Orthophosphate + NADP+ <=> L-Glutamyl 5-phosphate + NADPH + H+ (R03313, EC 1.2.1.41). Catalysed by glutamate-5-semialdehyde dehydrogenase: MALG_01585.
